Organism: Amborella trichopoda
Source: PlantRegMap
Method: promoter scan with the factor's binding motif, no further support

Genes with the motif in their promoter (118):
evm_27.TU.AmTr_v1.0_scaffold00001.103 evm_27.TU.AmTr_v1.0_scaffold00001.129 evm_27.TU.AmTr_v1.0_scaffold00002.213 evm_27.TU.AmTr_v1.0_scaffold00002.307 evm_27.TU.AmTr_v1.0_scaffold00002.340 evm_27.TU.AmTr_v1.0_scaffold00002.462 evm_27.TU.AmTr_v1.0_scaffold00002.71 evm_27.TU.AmTr_v1.0_scaffold00003.10 evm_27.TU.AmTr_v1.0_scaffold00004.213 evm_27.TU.AmTr_v1.0_scaffold00004.274 evm_27.TU.AmTr_v1.0_scaffold00004.65 evm_27.TU.AmTr_v1.0_scaffold00005.169 evm_27.TU.AmTr_v1.0_scaffold00006.13 evm_27.TU.AmTr_v1.0_scaffold00006.14 evm_27.TU.AmTr_v1.0_scaffold00006.45 evm_27.TU.AmTr_v1.0_scaffold00007.329 evm_27.TU.AmTr_v1.0_scaffold00008.215 evm_27.TU.AmTr_v1.0_scaffold00008.221 evm_27.TU.AmTr_v1.0_scaffold00009.283 evm_27.TU.AmTr_v1.0_scaffold00009.413 evm_27.TU.AmTr_v1.0_scaffold00010.149 evm_27.TU.AmTr_v1.0_scaffold00010.150 evm_27.TU.AmTr_v1.0_scaffold00010.162 evm_27.TU.AmTr_v1.0_scaffold00011.127 evm_27.TU.AmTr_v1.0_scaffold00011.184
evm_27.TU.AmTr_v1.0_scaffold00012.265 evm_27.TU.AmTr_v1.0_scaffold00014.36 evm_27.TU.AmTr_v1.0_scaffold00015.35 evm_27.TU.AmTr_v1.0_scaffold00016.254 evm_27.TU.AmTr_v1.0_scaffold00016.65 evm_27.TU.AmTr_v1.0_scaffold00017.152 evm_27.TU.AmTr_v1.0_scaffold00017.207 evm_27.TU.AmTr_v1.0_scaffold00018.53 evm_27.TU.AmTr_v1.0_scaffold00018.62 evm_27.TU.AmTr_v1.0_scaffold00018.82 evm_27.TU.AmTr_v1.0_scaffold00019.264 evm_27.TU.AmTr_v1.0_scaffold00019.266 evm_27.TU.AmTr_v1.0_scaffold00019.280 evm_27.TU.AmTr_v1.0_scaffold00019.379 evm_27.TU.AmTr_v1.0_scaffold00019.419 evm_27.TU.AmTr_v1.0_scaffold00019.71 evm_27.TU.AmTr_v1.0_scaffold00022.10 evm_27.TU.AmTr_v1.0_scaffold00022.144 evm_27.TU.AmTr_v1.0_scaffold00022.21 evm_27.TU.AmTr_v1.0_scaffold00022.269 evm_27.TU.AmTr_v1.0_scaffold00022.270 evm_27.TU.AmTr_v1.0_scaffold00022.393 evm_27.TU.AmTr_v1.0_scaffold00023.184 evm_27.TU.AmTr_v1.0_scaffold00024.208 evm_27.TU.AmTr_v1.0_scaffold00025.272
evm_27.TU.AmTr_v1.0_scaffold00026.80 evm_27.TU.AmTr_v1.0_scaffold00030.58 evm_27.TU.AmTr_v1.0_scaffold00031.83 evm_27.TU.AmTr_v1.0_scaffold00032.186 evm_27.TU.AmTr_v1.0_scaffold00033.164 evm_27.TU.AmTr_v1.0_scaffold00033.26 evm_27.TU.AmTr_v1.0_scaffold00038.135 evm_27.TU.AmTr_v1.0_scaffold00041.22 evm_27.TU.AmTr_v1.0_scaffold00041.26 evm_27.TU.AmTr_v1.0_scaffold00043.3 evm_27.TU.AmTr_v1.0_scaffold00045.85 evm_27.TU.AmTr_v1.0_scaffold00052.102 evm_27.TU.AmTr_v1.0_scaffold00055.1 evm_27.TU.AmTr_v1.0_scaffold00056.85 evm_27.TU.AmTr_v1.0_scaffold00056.93 evm_27.TU.AmTr_v1.0_scaffold00057.292 evm_27.TU.AmTr_v1.0_scaffold00057.59 evm_27.TU.AmTr_v1.0_scaffold00060.90 evm_27.TU.AmTr_v1.0_scaffold00062.240 evm_27.TU.AmTr_v1.0_scaffold00062.85 evm_27.TU.AmTr_v1.0_scaffold00065.210 evm_27.TU.AmTr_v1.0_scaffold00065.9 evm_27.TU.AmTr_v1.0_scaffold00067.112 evm_27.TU.AmTr_v1.0_scaffold00069.196 evm_27.TU.AmTr_v1.0_scaffold00069.73
evm_27.TU.AmTr_v1.0_scaffold00069.86 evm_27.TU.AmTr_v1.0_scaffold00070.94 evm_27.TU.AmTr_v1.0_scaffold00072.110 evm_27.TU.AmTr_v1.0_scaffold00072.26 evm_27.TU.AmTr_v1.0_scaffold00073.37 evm_27.TU.AmTr_v1.0_scaffold00075.22 evm_27.TU.AmTr_v1.0_scaffold00077.91 evm_27.TU.AmTr_v1.0_scaffold00078.58 evm_27.TU.AmTr_v1.0_scaffold00083.6 evm_27.TU.AmTr_v1.0_scaffold00087.46 evm_27.TU.AmTr_v1.0_scaffold00088.145 evm_27.TU.AmTr_v1.0_scaffold00090.26 evm_27.TU.AmTr_v1.0_scaffold00096.30 evm_27.TU.AmTr_v1.0_scaffold00098.30 evm_27.TU.AmTr_v1.0_scaffold00098.45 evm_27.TU.AmTr_v1.0_scaffold00100.56 evm_27.TU.AmTr_v1.0_scaffold00100.57 evm_27.TU.AmTr_v1.0_scaffold00101.123 evm_27.TU.AmTr_v1.0_scaffold00102.43 evm_27.TU.AmTr_v1.0_scaffold00106.122 evm_27.TU.AmTr_v1.0_scaffold00109.38 evm_27.TU.AmTr_v1.0_scaffold00112.12 evm_27.TU.AmTr_v1.0_scaffold00119.110 evm_27.TU.AmTr_v1.0_scaffold00119.78 evm_27.TU.AmTr_v1.0_scaffold00130.2
evm_27.TU.AmTr_v1.0_scaffold00130.24 evm_27.TU.AmTr_v1.0_scaffold00131.44 evm_27.TU.AmTr_v1.0_scaffold00132.12 evm_27.TU.AmTr_v1.0_scaffold00135.24 evm_27.TU.AmTr_v1.0_scaffold00137.63 evm_27.TU.AmTr_v1.0_scaffold00147.28 evm_27.TU.AmTr_v1.0_scaffold00148.56 evm_27.TU.AmTr_v1.0_scaffold00152.22 evm_27.TU.AmTr_v1.0_scaffold00155.27 evm_27.TU.AmTr_v1.0_scaffold00167.6 evm_27.TU.AmTr_v1.0_scaffold00171.36 evm_27.TU.AmTr_v1.0_scaffold00174.22 evm_27.TU.AmTr_v1.0_scaffold00182.33 evm_27.TU.AmTr_v1.0_scaffold00185.20 evm_27.TU.AmTr_v1.0_scaffold00213.2 evm_27.TU.AmTr_v1.0_scaffold02445.1 evm_27.TU.AmTr_v1.0_scaffold02486.1 evm_27.TU.AmTr_v1.0_scaffold05443.1

Regulon: evm_27.TU.AmTr_v1.0_scaffold00006.275 targets
